A KEGG organism pathway
Organism: Tenacibaculum ovolyticum (Prokaryotes > Bacteria > Bacteroidota > Tenacibaculum)
The steps and any description are KEGG's general ones. This genome's genes are matched to them by orthology.

Reaction sequence 1 (genes listed for only part of it):
(1) UDP-N-acetyl-alpha-D-glucosamine => UDP-3-O-(3-hydroxytetradecanoyl)-N-acetylglucosamine. (3R)-3-Hydroxytetradecanoyl-[acyl-carrier protein] + UDP-N-acetyl-alpha-D-glucosamine <=> Acyl-carrier protein + UDP-3-O-(3-hydroxytetradecanoyl)-N-acetylglucosamine (R04567, EC 2.3.1.129). Catalysed by UDP-N-acetylglucosamine acyltransferase: lpxA (PG911_09770).
(2) UDP-3-O-(3-hydroxytetradecanoyl)-N-acetylglucosamine => UDP-3-O-(3-hydroxytetradecanoyl)-D-glucosamine. UDP-3-O-(3-hydroxytetradecanoyl)-N-acetylglucosamine + H2O <=> UDP-3-O-(3-hydroxytetradecanoyl)-D-glucosamine + Acetate (R04587, EC 3.5.1.108). Catalysed by UDP-3-O-[3-hydroxymyristoyl] N-acetylglucosamine deacetylase / 3-hydroxyacyl-[acyl-carrier-protein] dehydratase: PG911_09775.
(3) UDP-3-O-(3-hydroxytetradecanoyl)-D-glucosamine => UDP-2,3-bis(3-hydroxytetradecanoyl)glucosamine. UDP-3-O-(3-hydroxytetradecanoyl)-D-glucosamine + (3R)-3-Hydroxytetradecanoyl-[acyl-carrier protein] <=> UDP-2,3-bis(3-hydroxytetradecanoyl)glucosamine + Acyl-carrier protein (R04550, EC 2.3.1.191). Catalysed by UDP-3-O-[3-hydroxymyristoyl] glucosamine N-acyltransferase: PG911_09760, lpxD (PG911_09780), lpxD (PG911_12080).
(4) UDP-2,3-bis(3-hydroxytetradecanoyl)glucosamine => Lipid X. UDP-2,3-bis(3-hydroxytetradecanoyl)glucosamine + H2O <=> UMP + Lipid X (R04549, EC 3.6.1.54). Catalysed by UDP-2,3-diacylglucosamine hydrolase: PG911_17475.
(5) UDP-2,3-bis(3-hydroxytetradecanoyl)glucosamine + Lipid X => Lipid A disaccharide. UDP-2,3-bis(3-hydroxytetradecanoyl)glucosamine + Lipid X <=> UDP + Lipid A disaccharide (R04606, EC 2.4.1.182). Catalysed by lipid-A-disaccharide synthase: lpxB (PG911_16495).
(6) Lipid A disaccharide => 2,3,2'3'-Tetrakis(3-hydroxytetradecanoyl)-D-glucosaminyl-1,6-beta-D-glucosamine 1,4'-bisphosphate. ATP + Lipid A disaccharide <=> ADP + 2,3,2'3'-Tetrakis(3-hydroxytetradecanoyl)-D-glucosaminyl-1,6-beta-D-glucosamine 1,4'-bisphosphate (R04657, EC 2.7.1.130). Catalysed by tetraacyldisaccharide 4'-kinase: lpxK (PG911_04760).
(7) 2,3,2'3'-Tetrakis(3-hydroxytetradecanoyl)-D-glucosaminyl-1,6-beta-D-glucosamine 1,4'-bisphosphate => 3-Deoxy-D-manno-octulosonyl-lipid IV(A). 2,3,2'3'-Tetrakis(3-hydroxytetradecanoyl)-D-glucosaminyl-1,6-beta-D-glucosamine 1,4'-bisphosphate + CMP-3-deoxy-D-manno-octulosonate <=> 3-Deoxy-D-manno-octulosonyl-lipid IV(A) + CMP (R04658, EC 2.4.99.12). Catalysed by 3-deoxy-D-manno-octulosonic-acid transferase: PG911_01920.
(8) 3-Deoxy-D-manno-octulosonyl-lipid IV(A) => KDO2-lipid IVA. 3-Deoxy-D-manno-octulosonyl-lipid IV(A) + CMP-3-deoxy-D-manno-octulosonate <=> KDO2-lipid IVA + CMP (R05074, EC 2.4.99.13). Catalysed by 3-deoxy-D-manno-octulosonic-acid transferase: PG911_01920.
(9) KDO2-lipid IVA => Lauroyl-KDO2-lipid IV(A). Reaction R05146. No gene is listed for this step.
(10) Lauroyl-KDO2-lipid IV(A) => KDO2-lipid A. Reaction R05075. No gene is listed for this step.

Further reactions:
* 4'-Dephosphorylated 1-PEtN-KDO-lipid A => H. pylori KDO-lipid A. 4'-Dephosphorylated 1-PEtN-KDO-lipid A + H2O <=> H. pylori KDO-lipid A + (R)-3-(Tetradecanoyloxy)hexadecanoic acid (R12204, EC 3.1.1.-). Catalysed by lipid A 3-O-deacylase: PG911_13310.
* KDO2-lipid A => 3'-O-Deacylated KDO2-lipid A. KDO2-lipid A + H2O <=> 3'-O-Deacylated KDO2-lipid A + (R)-3-(Tetradecanoyloxy)tetradecanoic acid (R12196, EC 3.1.1.-). Catalysed by lipid A 3-O-deacylase: PG911_13310.
* D-Arabinose 5-phosphate => 3-Deoxy-D-manno-octulosonate 8-phosphate. 3-Deoxy-D-manno-octulosonate 8-phosphate + Orthophosphate <=> Phosphoenolpyruvate + D-Arabinose 5-phosphate + H2O (R03254, EC 2.5.1.55). Catalysed by 2-dehydro-3-deoxyphosphooctonate aldolase (KDO 8-P synthase): kdsA (PG911_04260).
* 3-Deoxy-D-manno-octulosonate 8-phosphate => 3-Deoxy-D-manno-octulosonate. 3-Deoxy-D-manno-octulosonate 8-phosphate + H2O <=> 3-Deoxy-D-manno-octulosonate + Orthophosphate (R03350, EC 3.1.3.45). Catalysed by 3-deoxy-D-manno-octulosonate 8-phosphate phosphatase (KDO 8-P phosphatase): PG911_14285.
* 3-Deoxy-D-manno-octulosonate => CMP-3-deoxy-D-manno-octulosonate. CTP + 3-Deoxy-D-manno-octulosonate <=> Diphosphate + CMP-3-deoxy-D-manno-octulosonate (R03351, EC 2.7.7.38). Catalysed by 3-deoxy-manno-octulosonate cytidylyltransferase (CMP-KDO synthetase): kdsB (PG911_11540).
* D-Arabinose 5-phosphate <=> D-Ribulose 5-phosphate (R01530, EC 5.3.1.13). Catalysed by arabinose-5-phosphate isomerase: PG911_09855.
* 3-Deoxy-D-manno-octulosonyl-lipid IV(A) + CMP-3-deoxy-D-manno-octulosonate <=> Di[3-deoxy-D-manno-octulosonyl]-lipid IV(A) + CMP (R06285, EC 2.4.99.13). Catalysed by 3-deoxy-D-manno-octulosonic-acid transferase: PG911_01920.

Name of this pathway: Lipopolysaccharide biosynthesis - Tenacibaculum ovolyticum
KEGG pathway tov00540
Class: Metabolism > Glycan biosynthesis and metabolism

Lipopolysaccharide (LPS) is the major component of the outer membrane of Gram-negative bacteria consisting of three domains: a hydrophobic anchor called lipid A, a non-repeating core oligosaccharide (OS) and a repetitive glycan polymer called O-antigen or O-polysaccharide (O-PS). The enzymes for the biosynthesis of lipid A are well conserved among Gram-negative bacterial species. The core OS connecting lipid A with O-antigen is divided into inner and outer parts. Five core types, K-12 and R1-R4, are identified in Escherichia coli, with the common inner part composed of Kdo (ketodeoxyoctulosonic acid) and Hep (heptose) residues and the outer part made of various sugar residues. O-antigen is the most variable part used for serotyping of pathogenic Escherichia coli, where about 170 types are known. All three domains are involved in toxicity, pathogenicity, antimicrobial resistance and other activities.
